One subsystem of EMBL GEMs Pseudoalteromonas spongiae UST010723 006, a genome-scale metabolic model of Pseudoalteromonas spongiae UST010723 006: 128 reactions and 122 genes.
The model file names no subsystems; reactions are grouped by the subsystem or pathway that their identifiers have in BiGG, VMH, KEGG or MetaCyc, so a group may be only a fragment of its pathway.

- Chorismate + L-Glutamine → 4-amino-4-deoxychorismate + L-Glutamate in the cytosol. 4-amino-4-deoxychorismate synthase (EC 2.6.1.85), encoded by WP_010560368.1 and WP_010562129.1.
- 4-amino-4-deoxychorismate → 4-Aminobenzoate + H+ + Pyruvate in the cytosol. 4-aminobenzoate synthase (EC 4.1.3.38), encoded by WP_010559959.1 or WP_010559960.1.
- 4-Aminobenzoate + 6-hydroxymethyl-dihydropterin pyrophosphate → Dihydropteroate + Diphosphate in the cytosol. Dihydropteroate synthase (EC 2.5.1.15), encoded by WP_010560482.1.
- ATP + Dihydropteroate + L-Glutamate → ADP + 7,8-Dihydrofolate + H+ + Phosphate in the cytosol. Dihydrofolate synthase (EC 6.3.2.17), encoded by WP_010559659.1.
- 7,8-Dihydrofolate + H+ + NADPH ⇌ NADP+ + 5,6,7,8-Tetrahydrofolate in the cytosol. Dihydrofolate reductase (EC 1.5.1.3), encoded by WP_010560929.1 or WP_010561369.1.
- Glyceraldehyde 3-phosphate + H+ + Pyruvate → CO2 + 1-deoxy-D-xylulose 5-phosphate in the cytosol. 1-deoxy-D-xylulose 5-phosphate synthase (EC 2.2.1.7), encoded by WP_010561682.1.
- 1-deoxy-D-xylulose 5-phosphate + H+ + NADPH → 2-C-methyl-D-erythritol 4-phosphate + NADP+ in the cytosol. 1-deoxy-D-xylulose reductoisomerase (EC 1.1.1.267), encoded by WP_010559698.1.
- 2-C-methyl-D-erythritol 4-phosphate + CTP + H+ → 4-(cytidine 5'-diphospho)-2-C-methyl-D-erythritol + Diphosphate in the cytosol. 2-C-methyl-D-erythritol 4-phosphate cytidylyltransferase (EC 2.7.7.60), encoded by WP_010560940.1.
- 4-(cytidine 5'-diphospho)-2-C-methyl-D-erythritol + ATP → 2-phospho-4-(cytidine 5'-diphospho)-2-C-methyl-D-erythritol + ADP + H+ in the cytosol. 4-(cytidine 5'-diphospho)-2-C-methyl-D-erythritol kinase (EC 2.7.1.148), encoded by WP_010559034.1.
- 2-phospho-4-(cytidine 5'-diphospho)-2-C-methyl-D-erythritol → 2-C-methyl-D-erythritol 2,4-cyclodiphosphate + CMP in the cytosol. 2-C-methyl-D-erythritol 2,4-cyclodiphosphate synthase (EC 4.6.1.12), encoded by WP_010560939.1.
- 2-C-methyl-D-erythritol 2,4-cyclodiphosphate + NADH → 1-hydroxy-2-methyl-2-(E)-butenyl 4-diphosphate + H2O + NAD+ in the cytosol. 2C-methyl-D-erythritol 2,4 cyclodiphosphate dehydratase, encoded by WP_010560879.1.
- H+ + 1-hydroxy-2-methyl-2-(E)-butenyl 4-diphosphate + NADH → Dimethylallyl diphosphate + H2O + NAD+ in the cytosol. 1-hydroxy-2-methyl-2-(E)-butenyl 4-diphosphate reductase (dmpp) (EC 1.17.1.2), encoded by WP_010560087.1 or WP_010560651.1.
- Dimethylallyl diphosphate + Isopentenyl diphosphate → Geranyl diphosphate + Diphosphate in the cytosol. Dimethylallyltranstransferase (EC 2.5.1.1), encoded by WP_010561681.1.
- Geranyl diphosphate + Isopentenyl diphosphate → Farnesyl diphosphate + Diphosphate in the cytosol. Geranyltranstransferase (EC 2.5.1.10), encoded by WP_010561681.1.
- Farnesyl diphosphate + H2O + Protoheme → Heme O + Diphosphate in the cytosol. Heme O synthase (EC 2.5.1.-), encoded by WP_010561502.1.
- Farnesyl diphosphate + 5 Isopentenyl diphosphate → All-trans-Octaprenyl diphosphate + 5 Diphosphate in the cytosol. Octaprenyl pyrophosphate synthase (EC 2.5.1.90), encoded by WP_010560933.1.
- 1,4-Dihydroxy-2-naphthoate + H+ + All-trans-Octaprenyl diphosphate → 2-Demethylmenaquinol 8 + CO2 + Diphosphate in the cytosol. 1,4-dihydroxy-2-naphthoate octaprenyltransferase (EC 2.5.1.74), encoded by WP_010561345.1.
- 2-Demethylmenaquinol 8 + S-Adenosyl-L-methionine → S-Adenosyl-L-homocysteine + H+ + Menaquinol 8 in the cytosol. S-adenosylmethione:2-demthylmenaquinole methyltransferase (menaquinone 8) (EC 2.1.1.163), encoded by WP_010561484.1.
- 4-Hydroxybenzoate + All-trans-Octaprenyl diphosphate → 3-Octaprenyl-4-hydroxybenzoate + Diphosphate in the cytosol. Hydroxybenzoate octaprenyltransferase (EC 2.5.1.39), encoded by WP_010560844.1.
- 3-Octaprenyl-4-hydroxybenzoate + H+ → 2-Octaprenylphenol + CO2 in the cytosol. Octaprenyl-hydroxybenzoate decarboxylase (EC 4.1.1.98), encoded by WP_010562313.1.
- 2-Octaprenylphenol + 0.5 O2 → 2-Octaprenyl-6-hydroxyphenol in the cytosol. 2-Octaprenylphenol hydroxylase, encoded by WP_010561482.1.
- Farnesyl diphosphate + 8 Isopentenyl diphosphate → 8 Diphosphate + Undecaprenyl diphosphate in the cytosol. Undecaprenyl diphosphate synthase (EC 2.5.1, 2.5.1.31, 2.5.1.), encoded by WP_010559696.1.
- H+ + 1-hydroxy-2-methyl-2-(E)-butenyl 4-diphosphate + NADH → H2O + Isopentenyl diphosphate + NAD+ in the cytosol. 1-hydroxy-2-methyl-2-(E)-butenyl 4-diphosphate reductase (ipdp) (EC 1.17.1.2), encoded by WP_010560087.1 or WP_010560651.1.
- 2-C-methyl-D-erythritol 2,4-cyclodiphosphate + 2 Flavodoxin reduced + H+ → 2 Flavodoxin semi oxidized + 1-hydroxy-2-methyl-2-(E)-butenyl 4-diphosphate + H2O in the cytosol. 2C-methyl-D-erythritol 2,4 cyclodiphosphate dehydratase, encoded by (WP_010560165.1 and WP_010560879.1) or (WP_010560797.1 and WP_010560879.1).
- 1-deoxy-D-xylulose 5-phosphate + NAD+ + O-Phospho-4-hydroxy-L-threonine → CO2 + H+ + 2 H2O + NADH + Pyridoxine 5'-phosphate + Phosphate in the cytosol. Pyridoxine 5'-phosphate synthase, encoded by WP_010560764.1 and WP_010560923.1.
- O2 + Pyridoxine 5'-phosphate → Hydrogen peroxide + Pyridoxal 5'-phosphate in the cytosol. Pyridoxine 5'-phosphate oxidase (EC 1.4.3.5), encoded by WP_010561068.1 or WP_010561832.1.
- D-Alanine + Pyridoxal 5'-phosphate → Pyridoxamine 5'-phosphate + Pyruvate in the cytosol. D-alanine transaminase, encoded by WP_010558260.1 or WP_010561692.1 or (WP_010558260.1 and WP_010561692.1).
- H2O + O2 + Pyridoxamine 5'-phosphate → Hydrogen peroxide + Ammonium + Pyridoxal 5'-phosphate in the cytosol. Pyridoxamine 5'-phosphate oxidase (EC 1.4.3.5), encoded by WP_010561068.1 or WP_010561832.1.
- L-Alanine + Pyridoxal 5'-phosphate → Pyridoxamine 5'-phosphate + Pyruvate in the cytosol. Alanine transaminase, encoded by WP_010558260.1 or WP_010561692.1 or (WP_010558260.1 and WP_010561692.1).
- ATP + L-Cysteine + 1-deoxy-D-xylulose 5-phosphate + L-Tyrosine → 4-Methyl-5-(2-phosphoethyl)-thiazole + L-Alanine + AMP + CO2 + H+ + H2O + Diphosphate + 4-Hydroxy-benzyl alcohol in the cytosol. Thiazole phosphate synthesis, encoded by WP_010561093.1 or WP_010561685.1.
- 2-Methyl-4-amino-5-hydroxymethylpyrimidine diphosphate + 4-Methyl-5-(2-phosphoethyl)-thiazole + H+ → Diphosphate + Thiamin monophosphate in the cytosol. Thiamine-phosphate diphosphorylase (EC 2.5.1.3), encoded by WP_010561092.1.
- ATP + Thiamin monophosphate → ADP + Thiamine diphosphate in the cytosol. Thiamine-phosphate kinase (EC 2.7.4.16), encoded by WP_010561685.1 or WP_010562061.1.
- ATP + L-Cysteine + L-Glutamate → ADP + Gamma-L-Glutamyl-L-cysteine + H+ + Phosphate in the cytosol. Gamma-glutamylcysteine synthetase (EC 6.3.2.2), encoded by WP_010560635.1.
- ATP + Gamma-L-Glutamyl-L-cysteine + Glycine → ADP + Reduced glutathione + H+ + Phosphate in the cytosol. Glutathione synthetase (EC 6.3.2.3), encoded by WP_010560967.1 or WP_010561714.1.
- Formaldehyde + Reduced glutathione ⇌ Hydroxymethylglutathione in the cytosol. Formaldehyde glutathione ligase (spontaneous) (EC 4.4.1.22), spontaneous (no gene).
- Hydroxymethylglutathione + NAD+ ⇌ S-Formylglutathione + H+ + NADH in the cytosol. Formaldehyde dehydrogenase (EC 1.1.1, 1.1.1.284), encoded by WP_010558647.1.
- S-Formylglutathione + H2O → Formate + Reduced glutathione + H+ in the cytosol. S-Formylglutathione hydralase (EC 3.1.2.12), encoded by WP_010558646.1.
- Oxidized glutathione + H+ + NADPH ⇌ 2 Reduced glutathione + NADP+ in the cytosol. Glutathione oxidoreductase (EC 1.8.1.7), encoded by WP_010561963.1.
- ATP + L-Glutamate + TRNA (Glu) → AMP + L-Glutamyl-tRNA(Glu) + Diphosphate in the cytosol. Glutamyl-tRNA synthetase (EC 6.1.1.24), encoded by WP_010560961.1 or WP_010560989.1.
- L-Glutamyl-tRNA(Glu) + H+ + NADPH → L-Glutamate 1-semialdehyde + NADP+ + TRNA (Glu) in the cytosol. Glutamyl-tRNA reductase (EC 1.2.1.70), encoded by WP_010559036.1.
- L-Glutamate 1-semialdehyde ⇌ 5-Amino-4-oxopentanoate in the cytosol. Glutamate-1-semialdehyde aminotransferase (EC 5.4.3.8), encoded by WP_010560713.1 or WP_010561801.1.
- 2 5-Amino-4-oxopentanoate → H+ + 2 H2O + Porphobilinogen in the cytosol. Porphobilinogen synthase (EC 4.2.1.24), encoded by WP_010561475.1.
- H2O + 4 Porphobilinogen → Hydroxymethylbilane + 4 Ammonium in the cytosol. Hydroxymethylbilane synthase (EC 4.3.1.8), encoded by WP_010562322.1.
- Hydroxymethylbilane → H2O + Uroporphyrinogen III in the cytosol. Uroporphyrinogen-III synthase (EC 4.2.1.75), no gene assigned.
- 2 S-Adenosyl-L-methionine + Uroporphyrinogen III → 2 S-Adenosyl-L-homocysteine + Dihydrosirohydrochlorin + H+ in the cytosol. Uroporphyrinogen methyltransferase (EC 2.1.1.107), encoded by WP_010561474.1 or WP_010562321.1.
- Dihydrosirohydrochlorin + NAD+ → H+ + NADH + Sirohydrochlorin in the cytosol. Sirohydrochlorin dehydrogenase (NAD) (EC 1.3.1.76), encoded by WP_010561474.1.
- Fe2+ + Sirohydrochlorin → 3 H+ + Siroheme in the cytosol. Sirohydrochlorin ferrochelatase (EC 4.99.1.4), encoded by WP_010561474.1.
- 4 H+ + Uroporphyrinogen III → 4 CO2 + Coproporphyrinogen III in the cytosol. Uroporphyrinogen decarboxylase (uroporphyrinogen III) (EC 4.1.1.37), encoded by WP_010562174.1.
- Coproporphyrinogen III + 2 H+ + O2 → 2 CO2 + 2 H2O + Protoporphyrinogen IX in the cytosol. Coproporphyrinogen oxidase (O2 required) (EC 1.3.3.3), encoded by WP_010561286.1.
- 1.5 O2 + Protoporphyrinogen IX → 3 H2O + Protoporphyrin in the cytosol. Protoporphyrinogen oxidase (aerobic) (EC 1.3.3.4), encoded by WP_010559038.1 or WP_010561799.1.
- Fe2+ + Protoporphyrin → 2 H+ + Protoheme in the cytosol. Ferrochelatase (EC 4.99.1.1), encoded by WP_010562083.1.
- 2 S-Adenosyl-L-methionine + Coproporphyrinogen III → 2 CO2 + 2 5'-Deoxyadenosine + 2 L-Methionine + Protoporphyrinogen IX in the cytosol. Oxygen Independent coproporphyrinogen-III oxidase (EC 1.3.99.22), encoded by WP_010561650.1 or WP_010561726.1.
- 5'-Deoxyadenosine + H2O → 5'-deoxyribose + Adenine in the cytosol. 5'-deoxyadenosine nuclosidase, no gene assigned.
- L-Glutamate + 2-Oxo-3-hydroxy-4-phosphobutanoate ⇌ 2-Oxoglutarate + O-Phospho-4-hydroxy-L-threonine in the cytosol. O-Phospho-4-hydroxy-L-threonine:2-oxoglutarate aminotransferase (EC 2.6.1.52), encoded by WP_010560084.1.
- H2O + O-Phospho-4-hydroxy-L-threonine → 4-Hydroxy-L-threonine + Phosphate in the cytosol. 4-Hydroxy-L-threonine synthase (EC 4.2.3.1), encoded by WP_010560809.1.
- 4-Hydroxy-L-threonine + ATP → ADP + H+ + O-Phospho-4-hydroxy-L-threonine in the cytosol. 4-Hydroxy-L-threonine kinase (EC 2.7.1), encoded by WP_010560810.1.
- 2-Demethylmenaquinone 8 + S-Adenosyl-L-methionine → S-Adenosyl-L-homocysteine + H+ + Menaquinone 8 in the cytosol. S-adenosylmethione:2-demethylmenaquinone methyltransferase, encoded by WP_010561484.1 or WP_010562157.1.
- L-Aspartate + Menaquinone 8 → H+ + Iminoaspartate + Menaquinol 8 in the cytosol. L-aspartate oxidase, encoded by WP_010560774.1.
- Dihydroxyacetone phosphate + Iminoaspartate → 2 H2O + Phosphate + Quinolinate in the cytosol. Quinolinate synthase (EC 2.5.1.72), encoded by WP_010560434.1.
- 2 H+ + 5-Phospho-alpha-D-ribose 1-diphosphate + Quinolinate → CO2 + Nicotinate D-ribonucleotide + Diphosphate in the cytosol. Nicotinate-nucleotide diphosphorylase (carboxylating) (EC 2.4.2.19), encoded by WP_010561741.1.
- 5-amino-1-(5-phospho-D-ribosyl)imidazole + H2O → 4-Amino-2-methyl-5-phosphomethylpyrimidine + 2 Formate + 4 H+ in the cytosol. 4-amino-2-methyl-5-phosphomethylpyrimidine synthetase, encoded by WP_010561096.1.
- 4-Amino-2-methyl-5-phosphomethylpyrimidine + ATP → 2-Methyl-4-amino-5-hydroxymethylpyrimidine diphosphate + ADP in the cytosol. Phosphomethylpyrimidine kinase (EC 2.7.4.7), no gene assigned.
- 5-amino-1-(5-phospho-D-ribosyl)imidazole + H2O + NAD+ → 4-Amino-2-methyl-5-phosphomethylpyrimidine + 2 Formate + 3 H+ + NADH in the cytosol. 4-amino-2-methyl-5-phosphomethylpyrimidine synthetase, encoded by WP_010561096.1.
- L-Aspartate + H+ → Beta-Alanine + CO2 in the cytosol. Aspartate 1-decarboxylase (EC 4.1.1.15), encoded by WP_040641394.1.
- Beta-Alanine + ATP + (R)-Pantoate → AMP + H+ + (R)-Pantothenate + Diphosphate in the cytosol. Pantothenate synthase (EC 6.3.2.1), encoded by WP_010560993.1.
- ATP + (R)-Pantothenate → D-4'-Phosphopantothenate + ADP + H+ in the cytosol. Pantothenate kinase (EC 2.7.1.33), encoded by WP_010562290.1.
- D-4'-Phosphopantothenate + CTP + L-Cysteine → N-((R)-4-Phosphopantothenoyl)-L-cysteine + CMP + H+ + Diphosphate in the cytosol. Phosphopantothenate-cysteine ligase (EC 6.3.2.5), encoded by WP_010561926.1.
- N-((R)-4-Phosphopantothenoyl)-L-cysteine + H+ → CO2 + Pantetheine 4'-phosphate in the cytosol. Phosphopantothenoylcysteine decarboxylase (EC 4.1.1.36), encoded by WP_010561926.1.
- ATP + H+ + Pantetheine 4'-phosphate → Dephospho-CoA + Diphosphate in the cytosol. Pantetheine-phosphate adenylyltransferase (EC 2.7.7.3), encoded by WP_010560861.1.
- ATP + Dephospho-CoA → ADP + CoA + H+ in the cytosol. Dephospho-CoA kinase (EC 2.7.1.24), encoded by WP_010561748.1.
- L-Aspartate + Ubiquinone-8 → H+ + Iminoaspartate + Ubiquinol-8 in the cytosol. L-aspartate oxidase, encoded by WP_010560774.1.
- L-Aspartate + Fumarate → H+ + Iminoaspartate + Succinate in the cytosol. L-aspartate oxidase (EC 1.5.99), encoded by WP_010560774.1.
- L-Aspartate + O2 → H+ + Hydrogen peroxide + Iminoaspartate in the cytosol. L-aspartate oxidase (EC 1.4.3.16), encoded by WP_010560774.1.
- L-Cysteine + Dethiobiotin → L-Alanine + Biotin + 2 H+ in the cytosol. Biotin synthase (ala-L producing), encoded by WP_010560061.1.
- Dethiobiotin + 2 Sulfur ⇌ Biotin + Hydrogen sulfide in the cytosol. Biotin synthase (EC 2.8.1.6), no gene assigned.
- S-Adenosyl-L-methionine + Dethiobiotin + Sulfur → Biotin + 5'-Deoxyadenosine + H+ + L-Methionine in the cytosol. Biotin synthase (EC 2.8.1.6), encoded by WP_010560061.1.
- ATP + Cobinamide + H+ ⇌ Adenosyl cobinamide + Inorganic triphosphate in the cytosol. Cobinamide adenyltransferase (EC 2.5.1.17), encoded by WP_010560245.1.
- ATP + Cob(I)alamin + H+ ⇌ Adenosylcobalamin + Inorganic triphosphate in the cytosol. Cob(I)alamin adenosyltransferase (EC 2.5.1.17), encoded by WP_010560245.1.
- ATP + Cobinamide + H2O → Adenosyl cobinamide + Phosphate + Diphosphate in the cytosol. Cobinamide adenyltransferase, encoded by WP_010560245.1.
- ATP + Cob(I)alamin + H2O → Adenosylcobalamin + Phosphate + Diphosphate in the cytosol. Cob(I)alamin adenosyltransferase (EC 2.5.1.17), encoded by WP_010560245.1.
- D-Ribulose 5-phosphate → 3,4-dihydroxy-2-butanone 4-phosphate + Formate + H+ in the cytosol. 3,4-Dihydroxy-2-butanone-4-phosphate synthase (EC 4.1.99.12), encoded by WP_010559595.1 or WP_010561688.1.
- 4-(1-D-Ribitylamino)-5-aminouracil + 3,4-dihydroxy-2-butanone 4-phosphate → 6,7-Dimethyl-8-(1-D-ribityl)lumazine + 2 H2O + Phosphate in the cytosol. Riboflavin synthase (EC 2.5.1.78), encoded by WP_010560250.1 or WP_010561687.1.
- 2 6,7-Dimethyl-8-(1-D-ribityl)lumazine → 4-(1-D-Ribitylamino)-5-aminouracil + Riboflavin in the cytosol. Riboflavin synthase (EC 2.5.1.9), encoded by WP_010561687.1 or WP_010561689.1.
- H+ + NADPH + Riboflavin → NADP+ + Reduced riboflavin in the cytosol. Flavin reductase (EC 1.5.1.41), encoded by WP_010562314.1 or (WP_010562226.1 and WP_010562227.1).
- H+ + NADH + Riboflavin → NAD+ + Reduced riboflavin in the cytosol. Flavin reductase (NAD) (EC 1.5.1.41), encoded by WP_010562314.1.
- ATP + Riboflavin → ADP + FMN + H+ in the cytosol. Riboflavin kinase (EC 2.7.1.26), encoded by WP_010560655.1.
- ATP + FMN + H+ → FAD + Diphosphate in the cytosol. FMN adenylyltransferase (EC 2.7.7.2), encoded by WP_010560655.1.
- FMN + H+ + NADH → Reduced FMN + NAD+ in the cytosol. FMN reductase (EC 1.5.1.42), encoded by WP_010559284.1 or WP_010562314.1.
- FMN + H+ + NADPH → Reduced FMN + NADP+ in the cytosol. FMN reductase (EC 1.5.1.39), encoded by WP_010562314.1 or (WP_010562226.1 and WP_010562227.1).
- D-Erythrose 4-phosphate + H2O + NAD+ ⇌ 4-Phospho-D-erythronate + 2 H+ + NADH in the cytosol. Erythrose 4-phosphate dehydrogenase (EC 1.2.1.72), encoded by WP_010561001.1 or WP_010561810.1.
- 4-Phospho-D-erythronate + NAD+ ⇌ H+ + NADH + 2-Oxo-3-hydroxy-4-phosphobutanoate in the cytosol. Erythronate 4-phosphate (4per) dehydrogenase (EC 1.1.1.290), encoded by WP_010559654.1.
- FAD + H+ + NADH → FADH2 + NAD+ in the cytosol. FAD reductase (EC 1.5.1.45), encoded by WP_010562314.1.
- FAD + H+ + NADPH → FADH2 + NADP+ in the cytosol. FAD reductase (EC 1.5.1.45), encoded by WP_010562226.1 and WP_010562227.1.
- FADH2 + 2 Fe3+ → FAD + 2 Fe2+ + 2 H+ in the cytosol. Fe(III) reduction, encoded by WP_010562314.1.
- FADH2 + 2 Fe2+ + 2 IscS with bound sulfur + IscU with bound [2Fe-2S] cluster → FAD + 6 H+ + 2 IscS sulfur acceptor protein + IscU with two bound [2Fe-2S] clusters in the cytosol. ISC [2Fe-2S] Synthesis II, encoded by WP_010561889.1 and WP_010561890.1 and WP_010562325.1.
- L-Cysteine + IscS sulfur acceptor protein → L-Alanine + IscS with bound sulfur in the cytosol. ISC Cysteine desulfuration, encoded by WP_010560326.1 or WP_010561890.1.
- [2Fe-1S] desulfurated iron-sulfur cluster + IscS with bound sulfur + IscU scaffold protein → 4 H+ + IscS sulfur acceptor protein + IscU with bound [2Fe-2S] cluster in the cytosol. ISC [2Fe-2S] regeneration, encoded by WP_010561889.1 and WP_010561890.1.
- 4 H+ + IscU with bound [2Fe-2S] cluster → [2Fe-2S] iron-sulfur cluster + IscU scaffold protein in the cytosol. ISC [2Fe-2S] Transfer, encoded by WP_010561888.1 and WP_010561889.1.
- [2Fe-2S] iron-sulfur cluster + S-Adenosyl-L-methionine + Dethiobiotin → [2Fe-1S] desulfurated iron-sulfur cluster + Biotin + 5'-Deoxyadenosine + H+ + L-Methionine in the cytosol. Biotin synthase, encoded by WP_010560061.1.
- FADH2 + 2 H+ + IscU with two bound [2Fe-2S] clusters → FAD + IscU with bound [4Fe-4S] cluster in the cytosol. ISC [4Fe-4S] Reduction, encoded by WP_010561889.1.
- 4 H+ + IscU with bound [4Fe-4S] cluster → [4Fe-4S] iron-sulfur cluster + IscU scaffold protein in the cytosol. ISC [4Fe-4S] Transfer, encoded by WP_010561888.1 and WP_010561889.1.
- [4Fe-4S] iron-sulfur cluster + 2 S-Adenosyl-L-methionine + H+ + NAD+ + Octanoate (protein bound) → [2Fe-2S] iron-sulfur cluster + 2 5'-Deoxyadenosine + 2 Fe2+ + Lipoate (protein bound) + 2 L-Methionine + NADH in the cytosol. Lipoate synthase, encoded by WP_010560417.1.
- ATP + GDP → AMP + H+ + Guanosine 3',5'-bis(diphosphate) in the cytosol. GDP diphosphokinase (EC 2.7.6.5), encoded by WP_010560761.1 or WP_010561051.1.
- H2O + Guanosine 3',5'-bis(diphosphate) → GDP + Diphosphate in the cytosol. Guanosine-3',5'-bis(diphosphate) 3'-diphosphatase (EC 3.1.7.2), encoded by WP_010561051.1.
- GTP + H2O → 2-Amino-4-hydroxy-6-(erythro-1,2,3-trihydroxypropyl)dihydropteridine triphosphate + Formate + H+ in the cytosol. GTP cyclohydrolase I (EC 3.5.4.16), encoded by WP_010559167.1 or WP_010561370.1.
- 2-Amino-4-hydroxy-6-(erythro-1,2,3-trihydroxypropyl)dihydropteridine triphosphate + H2O → Dihydroneopterin monophosphate + H+ + Diphosphate in the cytosol. Dihydroneopterin triphosphate pyrophosphatase (EC 3.6.1.67), encoded by WP_010560218.1 or WP_010560756.1 or WP_010561655.1 or WP_010562087.1 or WP_051320935.1.
- Dihydroneopterin monophosphate + H2O → Dihydroneopterin + Phosphate in the cytosol. Dihydroneopterin monophosphate dephosphorylase (EC 3.6.1.-), encoded by WP_010560218.1 or WP_010560699.1 or WP_010560756.1 or WP_010562087.1.
- Dihydroneopterin ⇌ 6-hydroxymethyl dihydropterin + Glycolaldehyde in the cytosol. Dihydroneopterin aldolase reversible (EC 4.1.2.25), encoded by WP_010561022.1.
- 6-hydroxymethyl dihydropterin + ATP → 6-hydroxymethyl-dihydropterin pyrophosphate + AMP + H+ in the cytosol. 6-hydroxymethyl-dihydropterin pyrophosphokinase (EC 2.7.6.3), encoded by WP_010560991.1.
- GTP + 3 H2O → 2,5-Diamino-6-(ribosylamino)-4-(3H)-pyrimidinone 5'-phosphate + Formate + 2 H+ + Diphosphate in the cytosol. GTP cyclohydrolase II (25drapp) (EC 3.5.4.25), encoded by WP_010559595.1.
- 2,5-Diamino-6-(ribosylamino)-4-(3H)-pyrimidinone 5'-phosphate + H+ + H2O → 5-Amino-6-(5'-phosphoribosylamino)uracil + Ammonium in the cytosol. Diaminohydroxyphosphoribosylaminopryrimidine deaminase (25drapp) (EC 3.5.4.26), encoded by WP_010561690.1.
- 5-Amino-6-(5'-phosphoribosylamino)uracil + H+ + NADPH → 5-Amino-6-(5'-phosphoribitylamino)uracil + NADP+ in the cytosol. 5-amino-6-(5-phosphoribosylamino)uracil reductase (EC 1.1.1.193), encoded by WP_010561690.1.
- 5-Amino-6-(5'-phosphoribitylamino)uracil + H2O → 4-(1-D-Ribitylamino)-5-aminouracil + Phosphate in the cytosol. Pyrimidine phosphatase (EC 3.1.3.-), encoded by WP_010560255.1.
- ATP + GTP → AMP + Guanosine 3'-diphosphate 5'-triphosphate + H+ in the cytosol. GTP diphosphokinase (EC 2.7.6.5), encoded by WP_010560761.1.
- Guanosine 3'-diphosphate 5'-triphosphate + H2O → GTP + Diphosphate in the cytosol. Guanosine 3'-diphosphate 5'-triphosphate 3'-diphosphatase (EC 3.1.7.2), encoded by WP_010561051.1.
- Guanosine 3'-diphosphate 5'-triphosphate + H2O → H+ + Phosphate + Guanosine 3',5'-bis(diphosphate) in the cytosol. Guanosine-5'-triphosphate,3'-diphosphate diphosphatase (EC 3.6.1.40), encoded by WP_010559142.1 or WP_010562306.1.
- H+ + Octanoyl-ACP (n-C8:0ACP) → Acyl carrier protein + Octanoate (protein bound) in the cytosol. Lipoyl(octanoyl) transferase, encoded by WP_040642474.1.
- 3-Methyl-2-oxobutanoate + H2O + 5,10-Methylenetetrahydrofolate → 2-Dehydropantoate + 5,6,7,8-Tetrahydrofolate in the cytosol. 3-methyl-2-oxobutanoate hydroxymethyltransferase (EC 2.1.2.11), encoded by WP_010560992.1.
- 2-Dehydropantoate + H+ + NADPH → NADP+ + (R)-Pantoate in the cytosol. 2-dehydropantoate 2-reductase (EC 1.1.1.169), encoded by WP_010560507.1 or WP_084616506.1.
- H2O + NAD+ → AMP + 2 H+ + NMN in the cytosol. NAD diphosphatase (EC 3.6.1.9), encoded by WP_010559808.1 or WP_040642779.1.
- ATP + H+ + NMN → NAD+ + Diphosphate in the cytosol. Nicotinamide-nucleotide adenylyltransferase (EC 2.7.7.18), encoded by WP_010560408.1.
- ATP + NAD+ → ADP + H+ + NADP+ in the cytosol. NAD kinase (EC 2.7.1.23), encoded by WP_010560380.1.
- H2O + NAD+ → ADPribose + H+ + Nicotinamide in the cytosol. NAD nucleosidase (EC 3.5.1.-), no gene assigned.
- H2O + Nicotinamide → Nicotinate + Ammonium in the cytosol. Nicotinamidase (EC 3.5.1.19), encoded by WP_010558806.1.
- ATP + Deamino-NAD+ + Ammonium → AMP + H+ + NAD+ + Diphosphate in the cytosol. NAD synthase (nh3) (EC 6.3.1.5), encoded by WP_010561338.1.
- H2O + NMN → Phosphate + N Ribosylnicotinamide C11H15N2O5 in the extracellular space. Nmn hydrolysis (EC 3.1.3.5), encoded by WP_010561998.1 or WP_010562227.1.
- O-Succinylbenzoyl-CoA → CoA + 1,4-Dihydroxy-2-naphthoate in the cytosol. Naphthoate synthase (EC 4.1.3.36), encoded by WP_010562096.1.
- ATP + N Ribosylnicotinamide C11H15N2O5 → ADP + H+ + NMN in the cytosol. Ribosylnicotinamide kinase (EC 2.7.1.22), no gene assigned.

Genes: WP_010560810.1, WP_010560809.1, WP_010559959.1, WP_010559960.1, WP_010560368.1, WP_010562129.1, WP_010558260.1, WP_010561692.1, WP_010561484.1, WP_010562157.1, WP_010561096.1, WP_010561690.1, WP_040641394.1, WP_010560774.1, WP_010560061.1, WP_010560245.1, WP_010559034.1, WP_010561286.1, WP_010561650.1, WP_010561726.1, WP_010559595.1, WP_010561688.1, WP_010560929.1, WP_010561369.1, WP_010559659.1, WP_010561345.1, WP_010561022.1, WP_010560482.1, WP_010561681.1, WP_010560087.1, WP_010560651.1, WP_010560218.1, WP_010560699.1, WP_010560756.1, WP_010562087.1, WP_010561655.1, WP_051320935.1, WP_010561748.1, WP_010560507.1, WP_084616506.1, WP_010559698.1, WP_010561682.1, WP_010561001.1, WP_010561810.1, WP_010562314.1, WP_010562226.1, WP_010562227.1, WP_010558647.1, WP_010562083.1, WP_010560655.1, WP_010559284.1, WP_010560713.1, WP_010561801.1, WP_010560761.1, WP_010561051.1, WP_010560635.1, WP_010559036.1, WP_010560961.1, WP_010560989.1, WP_010561963.1, WP_010560967.1, WP_010561714.1, WP_010559167.1, WP_010561370.1, WP_010559142.1, WP_010562306.1, WP_010560844.1, WP_010561502.1, WP_010562322.1, WP_010560991.1, WP_010561889.1, WP_010561890.1, WP_010562325.1, WP_010561888.1, WP_010560326.1, WP_040642474.1, WP_010560417.1, WP_010560879.1, WP_010560165.1, WP_010560797.1, WP_010560939.1, WP_010560940.1, WP_010560992.1, WP_010559808.1, WP_040642779.1, WP_010560380.1, WP_010561338.1, WP_010560408.1, WP_010561998.1, WP_010558806.1, WP_010561741.1, WP_010562096.1, WP_010560933.1, WP_010560084.1, WP_010562313.1, WP_010561482.1, WP_010560993.1, WP_010561068.1, WP_010561832.1, WP_010560764.1, WP_010560923.1, WP_010559654.1, WP_010560255.1, WP_010562290.1, WP_010561475.1, WP_010561926.1, WP_010559038.1, WP_010561799.1, WP_010560861.1, WP_010560434.1, WP_010560250.1, WP_010561687.1, WP_010561689.1, WP_010558646.1, WP_010561474.1, WP_010561093.1, WP_010561685.1, WP_010562061.1, WP_010561092.1, WP_010559696.1, WP_010562321.1, WP_010562174.1

Subsystem: Cofactor and Prosthetic Group Biosynthesis